Organism: Paenibacillus rhizophilus. Proteins placed by automatic annotation (unreviewed entries).

Sub-pathway: D-glyceraldehyde 3-phosphate and glycerone phosphate from D-glucose
Step 2 of 4: glucose-6-phosphate isomerase (EC 5.3.1.9). Genes: pgi (EH198_10330, A0A3N9Q3E8)
  alpha-D-glucose 6-phosphate = beta-D-fructose 6-phosphate [RHEA:11816]
Step 3 of 4: 6-phosphofructokinase (EC 2.7.1.11). Genes: pfkA (EH198_13305, A0A3N9P4Z4)
  beta-D-fructose 6-phosphate + ATP = beta-D-fructose 1,6-bisphosphate + ADP + H(+) [RHEA:16109]

Sub-pathway: D-glyceraldehyde 3-phosphate from glycerone phosphate
Step 1 of 1: triose-phosphate isomerase (EC 5.3.1.1). Genes: tpiA (EH198_13815, A0A3N9PWP4)
  D-glyceraldehyde 3-phosphate = dihydroxyacetone phosphate [RHEA:18585]

Sub-pathway: pyruvate from D-glyceraldehyde 3-phosphate
Step 2 of 5: phosphoglycerate kinase (EC 2.7.2.3). Genes: pgk (EH198_13810, A0A3N9P3Q2)
  (2R)-3-phosphoglycerate + ATP = (2R)-3-phospho-glyceroyl phosphate + ADP [RHEA:14801]
Step 3 of 5: phosphoglycerate mutase (2,3-diphosphoglycerate-dependent) (EC 5.4.2.11); phosphoglycerate mutase (2,3-diphosphoglycerate-independent) (EC 5.4.2.12). Genes: gpmI (EH198_13820, A0A3N9P3V5), gpmA (EH198_08190, A0A3N9P7U8)
  (2R)-2-phosphoglycerate = (2R)-3-phosphoglycerate [RHEA:15901]
Step 4 of 5: phosphopyruvate hydratase (EC 4.2.1.11). Genes: eno (EH198_13825, A0A3N9P6Y0)
  (2R)-2-phosphoglycerate = phosphoenolpyruvate + H2O [RHEA:10164]
Step 5 of 5: pyruvate kinase (EC 2.7.1.40). Genes: pyk (EH198_05965, A0A3N9PAT8), pyk (EH198_00050, A0A3N9PD70)
  pyruvate + ATP = phosphoenolpyruvate + ADP + H(+) [RHEA:18157]

Pathway: glycolysis (carbohydrate degradation) in Paenibacillus rhizophilus.
